Organism: Diaphorobacter ruginosibacter. Proteins placed by automatic annotation (unreviewed entries).

Sub-pathway: phenylpyruvate from prephenate
Step 1 of 1: prephenate dehydratase (EC 4.2.1.51); chorismate mutase (EC 5.4.99.5). Genes: pheA (H9K76_12990, A0A7G9RIZ2)
  prephenate + H(+) = 3-phenylpyruvate + CO2 + H2O [RHEA:21648]
  chorismate = prephenate [RHEA:13897]

Pathway: L-phenylalanine biosynthesis (amino-acid biosynthesis) in Diaphorobacter ruginosibacter.
